Amino acid metabolism > biosynthesis > shikimate family > tryptophan > anthranilate phosphoribosyltransferase
Petunia axillaris, MapMan bin assignment (PLAZA 5.0)

Identifier: 4.1.5.3.2
Parent bin: Amino acid metabolism > biosynthesis > shikimate family > tryptophan

Genes assigned to this bin (2):
- Peaxi162Scf00689g00118
- Peaxi162Scf00700g00534
